One subsystem of EMBL GEMs Frateuria aurantia DSM 6220, a genome-scale metabolic model of Frateuria aurantia DSM 6220: 10 reactions and 1 gene.
The model file names no subsystems; reactions are grouped by the subsystem or pathway that their identifiers have in BiGG, VMH, KEGG or MetaCyc, so a group may be only a fragment of its pathway.

1. 3 Hydroxyacyl ACPCoA Transacylase
   (R)-3-Hydroxydecanoyl-[acyl-carrier protein] + CoA <-> Acyl carrier protein + (R)-Hydroxydecanoyl-CoA  (cytosol)

2. 3 Hydroxyacyl ACPCoA Transacylase
   (R)-3-Hydroxydodecanoyl-[acyl-carrier protein] + CoA <-> Acyl carrier protein + (R)-3-Hydroxydodecanoyl-CoA  (cytosol)

3. 3 Hydroxyacyl ACPCoA Transacylase
   (R)-3-Hydroxytetradecanoyl-[acyl-carrier protein] + CoA <-> Acyl carrier protein + (R)-3-hydroxytetradecanoyl-coa  (cytosol)

4. 3 Hydroxyacyl ACPCoA Transacylase
   (R)-3-Hydroxyhexanoyl-[acyl-carrier protein] + CoA <-> Acyl carrier protein + (R)-Hydroxyhexanoyl-CoA  (cytosol)

5. 3 Hydroxyacyl ACPCoA Transacylase
   (R)-3-Hydroxyoctanoyl-[acyl-carrier protein] + CoA <-> Acyl carrier protein + (R)-Hydroxyoctanoyl-CoA  (cytosol)

6. 3R  3 Hydroxyacyl CoANADP oxidoreductase, EC 1.1.1.36
   3-Oxooctanoyl-CoA + H+ + NADPH <-> NADP+ + (R)-Hydroxyoctanoyl-CoA  (cytosol)
   Genes: WP_014402831.1

7. 3R  3 Hydroxyacyl CoANADP oxidoreductase, EC 1.1.1.36
   3-Oxohexanoyl-CoA + H+ + NADPH <-> NADP+ + (R)-Hydroxyhexanoyl-CoA  (cytosol)
   Genes: WP_014402831.1

8. 3R  3 Hydroxyacyl CoANADP oxidoreductase, EC 1.1.1.36
   3-Oxotetradecanoyl-CoA + H+ + NADPH <-> NADP+ + (R)-3-hydroxytetradecanoyl-coa  (cytosol)
   Genes: WP_014402831.1

9. R  Hydroxyacyl CoANADP oxidoreductase
   3-Oxododecanoyl-CoA + H+ + NADPH <-> NADP+ + (R)-3-Hydroxydodecanoyl-CoA  (cytosol)
   Genes: WP_014402831.1

10. 3R  3 Hydroxyacyl CoANADP oxidoreductase, EC 1.1.1.36
   3-Oxodecanoyl-CoA + H+ + NADPH <-> NADP+ + (R)-Hydroxydecanoyl-CoA  (cytosol)
   Genes: WP_014402831.1

Subsystem: PHAs Metabolism